Organism: Chelydra serpentina. Proteins placed by automatic annotation (unreviewed entries).

Sub-pathway: UDP-alpha-D-xylose from UDP-alpha-D-glucuronate
Step 1 of 1: UDP-glucuronate decarboxylase (EC 4.1.1.35). Genes: ENSCSRG00000015800.1 (A0A8C3SZ34)
  UDP-alpha-D-glucuronate + H(+) = UDP-alpha-D-xylose + CO2 [RHEA:23916]

Pathway: UDP-alpha-D-xylose biosynthesis (nucleotide-sugar biosynthesis) in Chelydra serpentina.
